Organism: Pseudomonas vancouverensis. Proteins placed by automatic annotation (unreviewed entries).

Sub-pathway: 7,8-diaminononanoate from 8-amino-7-oxononanoate (SAM route)
Step 1 of 1: adenosylmethionine--8-amino-7-oxononanoate transaminase (EC 2.6.1.62). Genes: bioA (EIY72_05320, A0A1H2PFG6)
  (8S)-8-amino-7-oxononanoate + S-adenosyl-L-methionine = S-adenosyl-4-methylsulfanyl-2-oxobutanoate + (7R,8S)-7,8-diammoniononanoate [RHEA:16861]

Sub-pathway: biotin from 7,8-diaminononanoate
Step 1 of 2: dethiobiotin synthase (EC 6.3.3.3). Genes: bioD (EIY72_04765, A0A1H2PG44)
  (7R,8S)-7,8-diammoniononanoate + CO2 + ATP = (4R,5S)-dethiobiotin + ADP + phosphate + 3 H(+) [RHEA:15805]
Step 2 of 2: biotin synthase (EC 2.8.1.6). Genes: bioB (EIY72_04785, A0A1H2PG76)
  (4R,5S)-dethiobiotin + (sulfur carrier)-SH + 2 reduced [2Fe-2S]-[ferredoxin] + 2 S-adenosyl-L-methionine = (sulfur carrier)-H + biotin + 2 5'-deoxyadenosine + 2 L-methionine + 2 oxidized [2Fe-2S]-[ferredoxin] [RHEA:22060]

Not placed at a step:
Member: malonyl-[acyl-carrier protein] O-methyltransferase (EC 2.1.1.197). Genes: bioC (EIY72_04770, A0A1H2PG71)
  malonyl-[ACP] + S-adenosyl-L-methionine = malonyl-[ACP] methyl ester + S-adenosyl-L-homocysteine [RHEA:17105]
Member: 8-amino-7-oxononanoate synthase (EC 2.3.1.47). Genes: bioF (EIY72_04780, A0A1H2PG65)
  6-carboxyhexanoyl-[ACP] + L-alanine + H(+) = (8S)-8-amino-7-oxononanoate + holo-[ACP] + CO2 [RHEA:42288]

Pathway: biotin biosynthesis (cofactor biosynthesis) in Pseudomonas vancouverensis.
